Organism: Quercus lobata
Source: MapMan bin assignment (PLAZA 5.0)

Aureusidin synthase (3):
- LOC115962886 (polyphenol oxidase, chloroplastic-like)
- LOC115965867 (polyphenol oxidase, chloroplastic-like)
- LOC115992180 (polyphenol oxidase, chloroplastic-like)

MapMan bin: Secondary metabolism > phenolics > flavonoid biosynthesis > aurones
Identifier: 9.2.2.8
Parent bin: Secondary metabolism > phenolics > flavonoid biosynthesis
Child terms with annotated genes: Secondary metabolism > phenolics > flavonoid biosynthesis > aurones > aureusidin synthase (3)
